Transport, periplasmatic in Cardiobacterium valvarum F0432
Subsystem of AGORA2 Cardiobacterium valvarum F0432, a genome-scale metabolic model of Cardiobacterium valvarum F0432, version 2.01. It holds 235 reactions.

1. meso-2,6-Diaminoheptanedioate diffusion extracellular to periplasm (26DAP_Mtex)
   meso-2,6-Diaminoheptanedioate [extracellular space] <-> meso-2,6-Diaminoheptanedioate [periplasm]

2. meso-2,6-Diaminoheptanedioate transport via proton symport, reversible, periplasmatic (26DAPt2rpp)
   meso-2,6-Diaminoheptanedioate [periplasm] + H+ [periplasm] <-> meso-2,6-Diaminoheptanedioate [cytosol] + H+ [cytosol]

3. 2-Dehydro-3-deoxy-D-gluconate diffusion extracellular to periplasm (2DDGLCNtex)
   2-Dehydro-3-deoxy-D-gluconate [extracellular space] <-> 2-Dehydro-3-deoxy-D-gluconate [periplasm]

4. 2-dehydro-3-deoxy-D-gluconate transport via proton symport, reversible, periplasmatic (DDGLCNt2rpp)
   2-Dehydro-3-deoxy-D-gluconate [periplasm] + H+ [periplasm] <-> 2-Dehydro-3-deoxy-D-gluconate [cytosol] + H+ [cytosol]

5. 7-Aminoclonazepam diffusion extracellular to periplasm (7A_CZPtex)
   7-Aminoclonazepam [extracellular space] <-> 7-Aminoclonazepam [periplasm]

6. 7-Aminoclonazepam transport, reversible, hypothetical reaction, periplasmatic (t7ACZPpp)
   7-Aminoclonazepam [periplasm] <-> 7-Aminoclonazepam [cytosol]

7. acetaldehyde diffusion extracellular to periplasm (ACALDtex)
   Acetaldehyde [extracellular space] <-> Acetaldehyde [periplasm]

8. Acetaldehyde Reversible Transport, periplasmatic (ACALDtpp)
   Acetaldehyde [periplasm] <-> Acetaldehyde [cytosol]

9. N-acetyl-D-glucosamine diffusion extracellular to periplasm (ACGAMtex)
   N-acetyl-D-glucosamine [extracellular space] <-> N-acetyl-D-glucosamine [periplasm]

10. N-Acetyl-D-glucosamine transport via PEP:Pyr PTS, periplasmatic (ACGAptspp)
   N-acetyl-D-glucosamine [periplasm] + Phosphoenolpyruvate [cytosol] -> N-acetyl-D-glucosamine 6-phosphate(2-) [cytosol] + Pyruvate [cytosol]

11. acetate diffusion extracellular to periplasm (ACtex)
   Acetate [extracellular space] <-> Acetate [periplasm]

12. acetate transporter, periplasmatic (ACtrpp)
   Acetate [periplasm] <-> Acetate [cytosol]

13. Adenine diffusion extracellular to periplasm (ADEtex)
   Adenine [extracellular space] <-> Adenine [periplasm]

14. adenine transport in via proton symport, reversible, periplasmatic (ADEt2rpp)
   Adenine [periplasm] + H+ [periplasm] <-> Adenine [cytosol] + H+ [cytosol]

15. 2-Oxoglutarate diffusion extracellular to periplasm (AKGtex)
   2-Oxoglutarate [extracellular space] <-> 2-Oxoglutarate [periplasm]

16. 2-oxoglutarate reversible transport via symport, periplasmatic (AKGt2rpp)
   2-Oxoglutarate [periplasm] + H+ [periplasm] <-> 2-Oxoglutarate [cytosol] + H+ [cytosol]

17. L-alanyl-L-aspartate diffusion extracellular to periplasm (ALAASPtex)
   L-alanyl-L-aspartate [extracellular space] <-> L-alanyl-L-aspartate [periplasm]

18. L-alanyl-L-aspartate transport via ABC system, periplasmatic (ALAASPabcpp)
   L-alanyl-L-aspartate [periplasm] + ATP [cytosol] + H2O [cytosol] -> ADP [cytosol] + L-alanyl-L-aspartate [cytosol] + H+ [cytosol] + phosphate [cytosol]

19. L-alanyl-L-glutamine diffusion extracellular to periplasm (ALAGLNtex)
   L-alanyl-L-glutamine [extracellular space] <-> L-alanyl-L-glutamine [periplasm]

20. L-alanyl-L-glutamine transport via ABC system, periplasmatic (ALAGLNabcpp)
   L-alanyl-L-glutamine [periplasm] + ATP [cytosol] + H2O [cytosol] -> ADP [cytosol] + L-alanyl-L-glutamine [cytosol] + H+ [cytosol] + phosphate [cytosol]

21. L-alanyl-L-glutamate diffusion extracellular to periplasm (ALAGLUtex)
   L-alanyl-L-glutamate [extracellular space] <-> L-alanyl-L-glutamate [periplasm]

22. L-alanyl-L-glutamate transport via ABC system, periplasmatic (ALAGLUabcpp)
   L-alanyl-L-glutamate [periplasm] + ATP [cytosol] + H2O [cytosol] -> ADP [cytosol] + L-alanyl-L-glutamate [cytosol] + H+ [cytosol] + phosphate [cytosol]

23. L-alanylglycine diffusion extracellular to periplasm (ALAGLYtex)
   L-alanylglycine [extracellular space] <-> L-alanylglycine [periplasm]

24. L-alanylglycine transport via ABC system, periplasmatic (ALAGLYabcpp)
   L-alanylglycine [periplasm] + ATP [cytosol] + H2O [cytosol] -> ADP [cytosol] + L-alanylglycine [cytosol] + H+ [cytosol] + phosphate [cytosol]

25. L-alanyl-L-histidine diffusion extracellular to periplasm (ALAHIStex)
   L-alanyl-L-histidine [extracellular space] <-> L-alanyl-L-histidine [periplasm]

26. L-alanyl-L-histidine transport via ABC system, periplasmatic (ALAHISabcpp)
   L-alanyl-L-histidine [periplasm] + ATP [cytosol] + H2O [cytosol] -> ADP [cytosol] + L-alanyl-L-histidine [cytosol] + H+ [cytosol] + phosphate [cytosol]

27. L-alanyl-L-leucine diffusion extracellular to periplasm (ALALEUtex)
   L-alanyl-L-leucine [extracellular space] <-> L-alanyl-L-leucine [periplasm]

28. L-alanyl-L-leucine transport via ABC system, periplasmatic (ALALEUabcpp)
   L-alanyl-L-leucine [periplasm] + ATP [cytosol] + H2O [cytosol] -> ADP [cytosol] + L-alanyl-L-leucine [cytosol] + H+ [cytosol] + phosphate [cytosol]

29. L-alanyl-L-threonine diffusion extracellular to periplasm (ALATHRtex)
   L-alanyl-L-threonine [extracellular space] <-> L-alanyl-L-threonine [periplasm]

30. L-alanyl-L-threonine transport via ABC system, periplasmatic (ALATHRabcpp)
   L-alanyl-L-threonine [periplasm] + ATP [cytosol] + H2O [cytosol] -> ADP [cytosol] + L-alanyl-L-threonine [cytosol] + H+ [cytosol] + phosphate [cytosol]

31. 7-Amino Nitrozepam diffusion extracellular to periplasm (ANZPtex)
   7-Amino Nitrozepam [extracellular space] <-> 7-Amino Nitrozepam [periplasm]

32. 7-Amino Nitrozepam transport, reversible, hypothetical reaction, periplasmatic (tANZPpp)
   7-Amino Nitrozepam [periplasm] <-> 7-Amino Nitrozepam [cytosol]

33. D-Arabinose diffusion extracellular to periplasm (ARAB_Dtex)
   D-Arabinose [extracellular space] <-> D-Arabinose [periplasm]

34. D-Arabinose transport via proton symport, periplasmatic (ARABDt2pp)
   D-Arabinose [periplasm] + H+ [periplasm] <-> D-Arabinose [cytosol] + H+ [cytosol]

35. Arbutin diffusion extracellular to periplasm (ARBTtex)
   Arbutin [extracellular space] <-> Arbutin [periplasm]

36. arbutin transport via PEP:Pyr PTS, periplasmatic (ARBTptspp)
   Arbutin [periplasm] + Phosphoenolpyruvate [cytosol] -> Arbutin 6-phosphate [cytosol] + Pyruvate [cytosol]

37. L-asparagine diffusion extracellular to periplasm (ASN_Ltex)
   L-asparagine [extracellular space] <-> L-asparagine [periplasm]

38. L-asparagine reversible transport via proton symport, periplasmatic (ASNt2rpp)
   L-asparagine [periplasm] + H+ [periplasm] <-> L-asparagine [cytosol] + H+ [cytosol]

39. L-aspartate diffusion extracellular to periplasm (ASP_Ltex)
   L-aspartate [extracellular space] <-> L-aspartate [periplasm]

40. L-aspartate transport via ABC system, periplasmatic (ASPabcpp), EC 3.6.3.21
   L-aspartate [periplasm] + ATP [cytosol] + H2O [cytosol] -> ADP [cytosol] + L-aspartate [cytosol] + H+ [cytosol] + phosphate [cytosol]

41. L-aspartate reversible transport via proton symport, periplasmatic (ASPt2rpp)
   L-aspartate [periplasm] + H+ [periplasm] <-> L-aspartate [cytosol] + H+ [cytosol]

42. calcium(2+) diffusion extracellular to periplasm (CA2tex), EC 3.6.3.8
   calcium(2+) [extracellular space] <-> calcium(2+) [periplasm]

43. Calcium transport via proton antiport, irreversible, periplasmatic (CAt4ipp)
   calcium(2+) [periplasm] + H+ [cytosol] -> calcium(2+) [cytosol] + H+ [periplasm]

44. Cadmium diffusion extracellular to periplasm (CD2tex)
   Cadmium [extracellular space] <-> Cadmium [periplasm]

45. cadmium transport out via antiport, reversible, periplasmatic (CD2t6rpp)
   Cadmium [cytosol] + H+ [periplasm] + potassium [periplasm] <-> Cadmium [periplasm] + H+ [cytosol] + potassium [cytosol]

46. potassium transport via uniport reversible (facilitated diffusion), periplasmatic (Kt1rpp)
   potassium [periplasm] <-> potassium [cytosol]

47. ZN2t4, periplasmatic (ZN2t4pp)
   H+ [periplasm] + potassium [periplasm] + Zinc [cytosol] <-> H+ [cytosol] + potassium [cytosol] + Zinc [periplasm]

48. Zinc diffusion extracellular to periplasm (ZN2tex)
   Zinc [extracellular space] <-> Zinc [periplasm]

49. zinc transport via ABC system, periplasmatic (ZNabcpp), EC 3.6.3.5
   ATP [cytosol] + H2O [cytosol] + Zinc [periplasm] -> ADP [cytosol] + H+ [cytosol] + phosphate [cytosol] + Zinc [cytosol]

50. L-cysteinylglycine diffusion extracellular to periplasm (CGLYtex)
   L-cysteinylglycine [extracellular space] <-> L-cysteinylglycine [periplasm]

51. L-cysteinylglycine transport via ABC system, periplasmatic (CGLYabcpp)
   ATP [cytosol] + L-cysteinylglycine [periplasm] + H2O [cytosol] -> ADP [cytosol] + L-cysteinylglycine [cytosol] + H+ [cytosol] + phosphate [cytosol]

52. Chloramphenicol diffusion extracellular to periplasm (CHLPHNCLtex)
   Chloramphenicol [extracellular space] <-> Chloramphenicol [periplasm]

53. Chloramphenicol transport, reversible, hypothetical reaction, periplasmatic (tCAPpp)
   Chloramphenicol [periplasm] <-> Chloramphenicol [cytosol]

54. Citrate diffusion extracellular to periplasm (CITtex)
   Citrate [extracellular space] <-> Citrate [periplasm]

55. iron (III) dicitrate transport via ABC system, periplasmatic (FEDCabcpp)
   ATP [cytosol] + 2 Citrate [periplasm] + Fe3+ [periplasm] + H2O [cytosol] -> ADP [cytosol] + 2 Citrate [cytosol] + Fe3+ [cytosol] + H+ [cytosol] + phosphate [cytosol]

56. Chloride diffusion extracellular to periplasm (CLtex)
   Chloride [extracellular space] <-> Chloride [periplasm]

57. Major Facilitator(MFS) TCDB:2.A.1.14.6, periplasmatic (r2137pp)
   Chloride [periplasm] <-> Chloride [cytosol]

58. carbon dioxide diffusion extracellular to periplasm (CO2tex)
   CO2 [extracellular space] <-> CO2 [periplasm]

59. CO2 Transporter via Diffusion, periplasmatic (CO2tpp)
   CO2 [periplasm] <-> CO2 [cytosol]

60. Co2+ diffusion extracellular to periplasm (COBALT2tex)
   Co2+ [extracellular space] <-> Co2+ [periplasm]

61. cobalt transport in/out via permease (no H+), periplasmatic (COBALTt5pp)
   Co2+ [cytosol] <-> Co2+ [periplasm]

62. Cu2+ diffusion extracellular to periplasm (CU2tex)
   Cu2+ [extracellular space] <-> Cu2+ [periplasm]

63. Copper transport via ABC system, periplasmatic (Cuabcpp)
   ATP [cytosol] + Cu2+ [periplasm] + H2O [cytosol] -> ADP [cytosol] + Cu2+ [cytosol] + H+ [cytosol] + phosphate [cytosol]

64. Copper export via ATPase, periplasmatic (Cut1pp)
   ATP [cytosol] + Cu2+ [cytosol] + H2O [cytosol] -> ADP [cytosol] + Cu2+ [periplasm] + H+ [cytosol] + phosphate [cytosol]

65. Clonazepam diffusion extracellular to periplasm (CZPtex)
   Clonazepam [extracellular space] <-> Clonazepam [periplasm]

66. Clonazepam transport, reversible, hypothetical reaction, periplasmatic (tCZPpp)
   Clonazepam [periplasm] <-> Clonazepam [cytosol]

67. laurate diffusion extracellular to periplasm (DDCAtex)
   laurate [extracellular space] <-> laurate [periplasm]

68. Fatty acid (dodecanoate) transport via facilitated irreversible diffusion, periplasmatic (DDCAtpp)
   laurate [periplasm] <-> laurate [cytosol]

69. ethanol diffusion extracellular to periplasm (ETOHtex)
   Ethanol [extracellular space] <-> Ethanol [periplasm]

70. ethanol reversible transport via proton symport, periplasmatic (ETOHt2rpp)
   Ethanol [periplasm] + H+ [periplasm] <-> Ethanol [cytosol] + H+ [cytosol]

71. Fe2+ diffusion extracellular to periplasm (FE2tex)
   Fe2+ [extracellular space] <-> Fe2+ [periplasm]

72. iron (II) transport via ABC system, periplasmatic (FE2abcpp)
   ATP [cytosol] + Fe2+ [periplasm] + H2O [cytosol] -> ADP [cytosol] + Fe2+ [cytosol] + H+ [cytosol] + phosphate [cytosol]

73. Fe3+ diffusion extracellular to periplasm (FE3tex)
   Fe3+ [extracellular space] <-> Fe3+ [periplasm]

74. iron (III) transport via ABC system, periplasmatic (FE3abcpp), EC 3.6.3.30
   ATP [cytosol] + Fe3+ [periplasm] + H2O [cytosol] -> ADP [cytosol] + Fe3+ [cytosol] + H+ [cytosol] + phosphate [cytosol]

75. Formate diffusion extracellular to periplasm (FORtex)
   Formate [extracellular space] <-> Formate [periplasm]

76. formate transport in via proton symport, periplasmatic (FORt2rpp)
   Formate [periplasm] + H+ [periplasm] <-> Formate [cytosol] + H+ [cytosol]

77. D-Fructose diffusion extracellular to periplasm (FRUtex)
   D-Fructose [extracellular space] <-> D-Fructose [periplasm]

78. D-fructose transport via PEP:Pyr PTS, periplasmatic (FRUptspp)
   D-Fructose [periplasm] + Phosphoenolpyruvate [cytosol] -> D-Fructose 1-phosphate [cytosol] + Pyruvate [cytosol]

79. Fumarate diffusion extracellular to periplasm (FUMtex)
   Fumarate [extracellular space] <-> Fumarate [periplasm]

80. fumarate reversible transport via symport, periplasmatic (FUMt2rpp)
   Fumarate [periplasm] + H+ [periplasm] <-> Fumarate [cytosol] + H+ [cytosol]

81. galactitol diffusion extracellular to periplasm (GALTtex)
   galactitol [extracellular space] <-> galactitol [periplasm]

82. Galactitol transport via PEP:Pyr PTS, periplasmatic (GALTptspp)
   galactitol [periplasm] + Phosphoenolpyruvate [cytosol] -> Galactitol 1-phosphate [cytosol] + Pyruvate [cytosol]

83. D-Galactose diffusion extracellular to periplasm (GALtex)
   D-Galactose [extracellular space] <-> D-Galactose [periplasm]

84. D-Galactose Transport via Proton Symport, periplasmatic (GALt2_2pp)
   D-Galactose [periplasm] + 2 H+ [periplasm] <-> D-Galactose [cytosol] + 2 H+ [cytosol]

85. D-Glucosamine diffusion extracellular to periplasm (GAMtex)
   D-Glucosamine [extracellular space] <-> D-Glucosamine [periplasm]

86. D-glucosamine transport via PEP:Pyr PTS, periplasmatic (GAMptspp)
   D-Glucosamine [periplasm] + Phosphoenolpyruvate [cytosol] -> D-Glucosamine 6-phosphate [cytosol] + Pyruvate [cytosol]

87. glycolaldehyde diffusion extracellular to periplasm (GCALDtex)
   glycolaldehyde [extracellular space] <-> glycolaldehyde [periplasm]

88. Glycoaldehydye reversible transport, periplasmatic (GCALDtpp)
   glycolaldehyde [periplasm] <-> glycolaldehyde [cytosol]

89. D-glucose diffusion extracellular to periplasm (GLC_Dtex)
   D-glucose [extracellular space] <-> D-glucose [periplasm]

90. D-glucose transport via PEP:Pyr PTS, periplasmatic (GLCptspp)
   D-glucose [periplasm] + Phosphoenolpyruvate [cytosol] -> D-Glucose 6-phosphate [cytosol] + Pyruvate [cytosol]

91. D-glucose transport in via proton symport, periplasmatic (GLCt2pp)
   D-glucose [periplasm] + H+ [periplasm] -> D-glucose [cytosol] + H+ [cytosol]

92. L-glutamate diffusion extracellular to periplasm (GLU_Ltex)
   L-glutamate [extracellular space] <-> L-glutamate [periplasm]

93. L-glutamate transport via ABC system, periplasmatic (GLUabcpp), EC 3.6.3.21
   ATP [cytosol] + L-glutamate [periplasm] + H2O [cytosol] -> ADP [cytosol] + L-glutamate [cytosol] + H+ [cytosol] + phosphate [cytosol]

94. Na+/glutamate symport (reversible), periplasmatic (GLUt4rpp)
   L-glutamate [periplasm] + Sodium [periplasm] <-> L-glutamate [cytosol] + Sodium [cytosol]

95. Glycyl-L-asparagine diffusion extracellular to periplasm (GLYASNtex)
   Glycyl-L-asparagine [extracellular space] <-> Glycyl-L-asparagine [periplasm]

96. Glycyl-L-asparagine transport via ABC system, periplasmatic (GLYASNabcpp)
   ATP [cytosol] + Glycyl-L-asparagine [periplasm] + H2O [cytosol] -> ADP [cytosol] + Glycyl-L-asparagine [cytosol] + H+ [cytosol] + phosphate [cytosol]

97. Glycyl-L-aspartate diffusion extracellular to periplasm (GLYASPtex)
   Glycyl-L-aspartate [extracellular space] <-> Glycyl-L-aspartate [periplasm]

98. Glycyl-L-aspartate transport via ABC system, periplasmatic (GLYASPabcpp)
   ATP [cytosol] + Glycyl-L-aspartate [periplasm] + H2O [cytosol] -> ADP [cytosol] + Glycyl-L-aspartate [cytosol] + H+ [cytosol] + phosphate [cytosol]

99. glycine betaine diffusion extracellular to periplasm (GLYBtex)
   glycine betaine [extracellular space] <-> glycine betaine [periplasm]

100. Glycine betaine transport via ABC system, periplasmatic (GLYBabcpp)
   ATP [cytosol] + glycine betaine [periplasm] + H2O [cytosol] -> ADP [cytosol] + glycine betaine [cytosol] + H+ [cytosol] + phosphate [cytosol]

101. Glycerol 3-phosphate diffusion extracellular to periplasm (GLYC3Ptex)
   Glycerol 3-phosphate [extracellular space] <-> Glycerol 3-phosphate [periplasm]

102. glycerol-3-phosphate transport in via proton symport, periplasmatic (GLYC3Ptpp)
   Glycerol 3-phosphate [periplasm] + H+ [periplasm] <-> Glycerol 3-phosphate [cytosol] + H+ [cytosol]

103. Gly-Cys diffusion extracellular to periplasm (GLYCYStex)
   Gly-Cys [extracellular space] <-> Gly-Cys [periplasm]

104. Gly-Cys ABC transporter, periplasmatic (GLYCYSabcpp)
   ATP [cytosol] + Gly-Cys [periplasm] + H2O [cytosol] -> ADP [cytosol] + Gly-Cys [cytosol] + H+ [cytosol] + phosphate [cytosol]

105. Glycerol diffusion extracellular to periplasm (GLYCtex)
   Glycerol [extracellular space] <-> Glycerol [periplasm]

106. Glycerol Transport via Channel, periplasmatic (GLYCtpp)
   Glycerol [cytosol] <-> Glycerol [periplasm]

107. Glycyl-L-glutamine diffusion extracellular to periplasm (GLYGLNtex)
   Glycyl-L-glutamine [extracellular space] <-> Glycyl-L-glutamine [periplasm]

108. Glycyl-L-glutamine transport via ABC system, periplasmatic (GLYGLNabcpp)
   ATP [cytosol] + Glycyl-L-glutamine [periplasm] + H2O [cytosol] -> ADP [cytosol] + Glycyl-L-glutamine [cytosol] + H+ [cytosol] + phosphate [cytosol]

109. Glycyl-L-glutamate diffusion extracellular to periplasm (GLYGLUtex)
   Glycyl-L-glutamate [extracellular space] <-> Glycyl-L-glutamate [periplasm]

110. Glycyl-L-glutamate transport via ABC system, periplasmatic (GLYGLUabcpp)
   ATP [cytosol] + Glycyl-L-glutamate [periplasm] + H2O [cytosol] -> ADP [cytosol] + Glycyl-L-glutamate [cytosol] + H+ [cytosol] + phosphate [cytosol]

111. Glycylleucine diffusion extracellular to periplasm (GLYLEUtex)
   Glycylleucine [extracellular space] <-> Glycylleucine [periplasm]

112. Transport of Glycylleucine by the Apical Pept1 Amino Acid Transporters, periplasmatic (GLYLEUPEPT1tcpp)
   Glycylleucine [periplasm] + H+ [periplasm] -> Glycylleucine [cytosol] + H+ [cytosol]

113. Glycyl-L-methionine diffusion extracellular to periplasm (GLYMETtex)
   Glycyl-L-methionine [extracellular space] <-> Glycyl-L-methionine [periplasm]

114. Glycyl-L-methionine transport via ABC system, periplasmatic (GLYMETabcpp)
   ATP [cytosol] + Glycyl-L-methionine [periplasm] + H2O [cytosol] -> ADP [cytosol] + Glycyl-L-methionine [cytosol] + H+ [cytosol] + phosphate [cytosol]

115. Glycylphenylalanine diffusion extracellular to periplasm (GLYPHEtex)
   Glycylphenylalanine [extracellular space] <-> Glycylphenylalanine [periplasm]

116. Glycyl-L-phenylalanine transport via ABC system, periplasmatic (GLYPHEabcpp)
   ATP [cytosol] + Glycylphenylalanine [periplasm] + H2O [cytosol] -> ADP [cytosol] + Glycylphenylalanine [cytosol] + H+ [cytosol] + phosphate [cytosol]

117. Glycylproline diffusion extracellular to periplasm (GLYPROtex)
   Glycylproline [extracellular space] <-> Glycylproline [periplasm]

118. Glycyl-L-proline transport via ABC system, periplasmatic (GLYPROabcpp)
   ATP [cytosol] + Glycylproline [periplasm] + H2O [cytosol] -> ADP [cytosol] + Glycylproline [cytosol] + H+ [cytosol] + phosphate [cytosol]

119. Glycyl-L-tyrosine diffusion extracellular to periplasm (GLYTYRtex)
   Glycyl-L-tyrosine [extracellular space] <-> Glycyl-L-tyrosine [periplasm]

120. Glycyl-L-tyrosine transport via ABC system, periplasmatic (GLYTYRabcpp)
   ATP [cytosol] + Glycyl-L-tyrosine [periplasm] + H2O [cytosol] -> ADP [cytosol] + Glycyl-L-tyrosine [cytosol] + H+ [cytosol] + phosphate [cytosol]

121. Water diffusion extracellular to periplasm (H2Otex)
   H2O [extracellular space] <-> H2O [periplasm]

122. H2O Transport via Diffusion, periplasmatic (H2Otpp)
   H2O [periplasm] <-> H2O [cytosol]

123. L-histidine diffusion extracellular to periplasm (HIS_Ltex)
   L-histidine [extracellular space] <-> L-histidine [periplasm]

124. L-histidine transport via ABC system, periplasmatic (HISabcpp), EC 3.6.3.21
   ATP [cytosol] + H2O [cytosol] + L-histidine [periplasm] -> ADP [cytosol] + H+ [cytosol] + L-histidine [cytosol] + phosphate [cytosol]

125. Hypoxanthine diffusion extracellular to periplasm (HXANtex)
   Hypoxanthine [extracellular space] <-> Hypoxanthine [periplasm]

126. Hypoxanthine Transport, periplasmatic (HYXNtpp)
   Hypoxanthine [periplasm] <-> Hypoxanthine [cytosol]

127. proton diffusion extracellular to periplasm (Htex)
   H+ [extracellular space] <-> H+ [periplasm]

128. L-isoleucine diffusion extracellular to periplasm (ILE_Ltex)
   L-isoleucine [extracellular space] <-> L-isoleucine [periplasm]

129. L-isoleucine reversible transport via proton symport, periplasmatic (ILEt2rpp)
   H+ [periplasm] + L-isoleucine [periplasm] <-> H+ [cytosol] + L-isoleucine [cytosol]

130. Indole diffusion extracellular to periplasm (INDOLEtex)
   Indole [extracellular space] <-> Indole [periplasm]

131. Indole transport via proton symport, reversible, periplasmatic (INDOLEt2rpp)
   H+ [periplasm] + Indole [periplasm] <-> H+ [cytosol] + Indole [cytosol]

132. potassium diffusion extracellular to periplasm (Ktex)
   potassium [extracellular space] <-> potassium [periplasm]

133. D-lactate diffusion extracellular to periplasm (LAC_Dtex)
   D-lactate [extracellular space] <-> D-lactate [periplasm]

134. D-Lactate Transport via Proton Symport, periplasmatic (D_LACt2pp)
   H+ [periplasm] + D-lactate [periplasm] <-> H+ [cytosol] + D-lactate [cytosol]

135. L-lactate diffusion extracellular to periplasm (LAC_Ltex)
   L-lactate [extracellular space] <-> L-lactate [periplasm]

136. L-Lactate Reversible Transport via Proton Symport, periplasmatic (L_LACt2rpp)
   H+ [periplasm] + L-lactate [periplasm] <-> H+ [cytosol] + L-lactate [cytosol]

137. L-leucine diffusion extracellular to periplasm (LEU_Ltex)
   L-leucine [extracellular space] <-> L-leucine [periplasm]

138. L-leucine reversible transport via proton symport, periplasmatic (LEUt2rpp)
   H+ [periplasm] + L-leucine [periplasm] <-> H+ [cytosol] + L-leucine [cytosol]

139. L-lysine diffusion extracellular to periplasm (LYS_Ltex)
   L-lysine [extracellular space] <-> L-lysine [periplasm]

140. L-lysine reversible transport via proton symport, periplasmatic (LYSt2rpp)
   H+ [periplasm] + L-lysine [periplasm] <-> H+ [cytosol] + L-lysine [cytosol]

141. L-lysine transport out via proton antiport (cytoplasm to extracellular), periplasmatic (LYSt3pp)
   H+ [periplasm] + L-lysine [cytosol] -> H+ [cytosol] + L-lysine [periplasm]

142. Maltose diffusion extracellular to periplasm (MALTtex)
   Maltose [extracellular space] <-> Maltose [periplasm]

143. maltose transport via PEP:Pyr PTS, periplasmatic (MALTptspp)
   Maltose [periplasm] + Phosphoenolpyruvate [cytosol] -> Maltose 6-phosphate [cytosol] + Pyruvate [cytosol]

144. (S)-malate(2-) diffusion extracellular to periplasm (MAL_Ltex)
   L-malate [extracellular space] <-> L-malate [periplasm]

145. na1[c]/malate symporter, periplasmatic (MALNAtpp)
   L-malate [periplasm] + Sodium [periplasm] <-> L-malate [cytosol] + Sodium [cytosol]

146. L-malate reversible transport via proton symport, periplasmatic (MALt2rpp)
   H+ [periplasm] + L-malate [periplasm] <-> H+ [cytosol] + L-malate [cytosol]

147. D-Mannose diffusion extracellular to periplasm (MANtex)
   D-Mannose [extracellular space] <-> D-Mannose [periplasm]

148. mannose transport via ABC transporter, periplasmatic (MANabcpp)
   ATP [cytosol] + H2O [cytosol] + D-Mannose [periplasm] -> ADP [cytosol] + H+ [cytosol] + D-Mannose [cytosol] + phosphate [cytosol]

149. D-mannose transport via PEP:Pyr PTS, periplasmatic (MANptspp)
   D-Mannose [periplasm] + Phosphoenolpyruvate [cytosol] -> D-Mannose 6-phosphate [cytosol] + Pyruvate [cytosol]

150. L-methionyl-L-alanine diffusion extracellular to periplasm (METALAtex)
   L-methionyl-L-alanine [extracellular space] <-> L-methionyl-L-alanine [periplasm]

151. L-methionyl-L-alanine transport via ABC system, periplasmatic (METALAabcpp)
   ATP [cytosol] + H2O [cytosol] + L-methionyl-L-alanine [periplasm] -> ADP [cytosol] + H+ [cytosol] + L-methionyl-L-alanine [cytosol] + phosphate [cytosol]

152. L-methionine-R-sulfoxide diffusion extracellular to periplasm (METSOX_R_Ltex)
   L-methionine-R-sulfoxide [extracellular space] <-> L-methionine-R-sulfoxide [periplasm]

153. L-methionine R-oxide transport via ABC system, periplasmatic (METSOX2abcpp)
   ATP [cytosol] + H2O [cytosol] + L-methionine-R-sulfoxide [periplasm] -> ADP [cytosol] + H+ [cytosol] + L-methionine-R-sulfoxide [cytosol] + phosphate [cytosol]

154. L-Methionine Sulfoxide diffusion extracellular to periplasm (METSOX_S_Ltex)
   L-Methionine Sulfoxide [extracellular space] <-> L-Methionine Sulfoxide [periplasm]

155. L-methionine S-oxide transport via ABC system, periplasmatic (METSOX1abcpp)
   ATP [cytosol] + H2O [cytosol] + L-Methionine Sulfoxide [periplasm] -> ADP [cytosol] + H+ [cytosol] + L-Methionine Sulfoxide [cytosol] + phosphate [cytosol]

156. D-Methionine diffusion extracellular to periplasm (MET_Dtex)
   D-Methionine [extracellular space] <-> D-Methionine [periplasm]

157. D-methionine transport via ABC system, periplasmatic (METDabcpp)
   ATP [cytosol] + H2O [cytosol] + D-Methionine [periplasm] -> ADP [cytosol] + H+ [cytosol] + D-Methionine [cytosol] + phosphate [cytosol]

158. L-methionine diffusion extracellular to periplasm (MET_Ltex)
   L-methionine [extracellular space] <-> L-methionine [periplasm]

159. L-methionine transport via ABC system, periplasmatic (METabcpp)
   ATP [cytosol] + H2O [cytosol] + L-methionine [periplasm] -> ADP [cytosol] + H+ [cytosol] + L-methionine [cytosol] + phosphate [cytosol]

160. magnesium diffusion extracellular to periplasm (MG2tex)
   magnesium [extracellular space] <-> magnesium [periplasm]

161. magnesium transport via ABC system, periplasmatic (MG2abcpp)
   ATP [cytosol] + H2O [cytosol] + magnesium [periplasm] -> ADP [cytosol] + H+ [cytosol] + magnesium [cytosol] + phosphate [cytosol]

162. Mn2+ diffusion extracellular to periplasm (MN2tex)
   Mn2+ [extracellular space] <-> Mn2+ [periplasm]

163. manganese transport via ABC system, periplasmatic (MNabcpp)
   ATP [cytosol] + H2O [cytosol] + Mn2+ [periplasm] -> ADP [cytosol] + H+ [cytosol] + Mn2+ [cytosol] + phosphate [cytosol]

164. D-Mannitol diffusion extracellular to periplasm (MNLtex)
   D-Mannitol [extracellular space] <-> D-Mannitol [periplasm]

165. mannitol transport via PEP:Pyr PTS, periplasmatic (MNLptspp)
   D-Mannitol [periplasm] + Phosphoenolpyruvate [cytosol] -> D-Mannitol 1-phosphate [cytosol] + Pyruvate [cytosol]

166. Menaquinone 7 diffusion extracellular to periplasm (MQN7tex)
   Menaquinone 7 [extracellular space] <-> Menaquinone 7 [periplasm]

167. Menaquinone secretion (menaquinone 7), periplasmatic (MK7tepp)
   Menaquinone 7 [periplasm] -> Menaquinone 7 [cytosol]

168. Nitrous oxide diffusion extracellular to periplasm (N2Otex)
   Nitrous oxide [extracellular space] <-> Nitrous oxide [periplasm]

169. Sodium diffusion extracellular to periplasm (NA1tex)
   Sodium [extracellular space] <-> Sodium [periplasm]

170. sodium transport out via proton antiport, periplasmatic (NAt3pp)
   H+ [periplasm] + Sodium [cytosol] -> H+ [cytosol] + Sodium [periplasm]

171. Nitrosochloramphenicol diffusion extracellular to periplasm (NCHLPHNCLtex)
   Nitrosochloramphenicol [extracellular space] <-> Nitrosochloramphenicol [periplasm]

172. Nitrosochloramphenicol transport, reversible, hypothetical reaction, periplasmatic (tNCAPpp)
   Nitrosochloramphenicol [periplasm] <-> Nitrosochloramphenicol [cytosol]

173. Transport of Ammonium ion, periplasmatic (NH4tbpp)
   Ammonium [periplasm] <-> Ammonium [cytosol]

174. Ammonium diffusion extracellular to periplasm (NH4tex)
   Ammonium [extracellular space] <-> Ammonium [periplasm]

175. NMN diffusion extracellular to periplasm (NMNtex)
   NMN [extracellular space] <-> NMN [periplasm]

176. NMN permease, periplasmatic (NMNPpp)
   NMN [periplasm] -> NMN [cytosol]

177. Nitrate diffusion extracellular to periplasm (NO3tex)
   Nitrate [extracellular space] <-> Nitrate [periplasm]

178. nitrate transport via ABC system, periplasmatic (NO3abcpp), EC 3.6.3.26
   ATP [cytosol] + H2O [cytosol] + Nitrate [periplasm] -> ADP [cytosol] + H+ [cytosol] + Nitrate [cytosol] + phosphate [cytosol]

179. Nitric oxide diffusion extracellular to periplasm (NOtex)
   Nitric oxide [extracellular space] <-> Nitric oxide [periplasm]

180. Nitrazepam, Benzalin, Neozepam diffusion extracellular to periplasm (NZPtex)
   Nitrazepam, Benzalin, Neozepam [extracellular space] <-> Nitrazepam, Benzalin, Neozepam [periplasm]

181. Nitrazepam transport, reversible, hypothetical reaction, periplasmatic (tNZPpp)
   Nitrazepam, Benzalin, Neozepam [periplasm] <-> Nitrazepam, Benzalin, Neozepam [cytosol]

182. O2 transport in via diffusion, periplasmatic (O2t5ipp)
   O2 [periplasm] -> O2 [cytosol]

183. O2 diffusion extracellular to periplasm (O2tex)
   O2 [extracellular space] <-> O2 [periplasm]

184. Ornithine diffusion extracellular to periplasm (ORNtex)
   Ornithine [extracellular space] <-> Ornithine [periplasm]

185. orntithine reversible transport in via proton symport, periplasmatic (ORNt2rpp)
   H+ [periplasm] + Ornithine [periplasm] <-> H+ [cytosol] + Ornithine [cytosol]

186. Protoheme diffusion extracellular to periplasm (PHEMEtex)
   Protoheme [extracellular space] <-> Protoheme [periplasm]

187. Heme transport via ABC system, periplasmatic (HEMEtipp)
   ATP [cytosol] + H2O [cytosol] + Protoheme [periplasm] -> ADP [cytosol] + H+ [cytosol] + Protoheme [cytosol] + phosphate [cytosol]

188. L-phenylalanine diffusion extracellular to periplasm (PHE_Ltex)
   L-phenylalanine [extracellular space] <-> L-phenylalanine [periplasm]

189. L-phenylalanine reversible transport via proton symport, periplasmatic (PHEt2rpp)
   H+ [periplasm] + L-phenylalanine [periplasm] <-> H+ [cytosol] + L-phenylalanine [cytosol]

190. Transport of Orthophosphate, periplasmatic (PIt6bpp)
   H+ [periplasm] + phosphate [periplasm] <-> H+ [cytosol] + phosphate [cytosol]

191. hydrogenphosphate diffusion extracellular to periplasm (PItex)
   phosphate [extracellular space] <-> phosphate [periplasm]

192. (R)-Pantothenate diffusion extracellular to periplasm (PNTO_Rtex)
   (R)-Pantothenate [extracellular space] <-> (R)-Pantothenate [periplasm]

193. Pantothenate sodium symporter, periplasmatic (PNTOt4pp)
   Sodium [periplasm] + (R)-Pantothenate [periplasm] -> Sodium [cytosol] + (R)-Pantothenate [cytosol]

194. Diphosphate export via proton symport, periplasmatic (PPIt2epp)
   H+ [cytosol] + Diphosphate [cytosol] -> H+ [periplasm] + Diphosphate [periplasm]

195. Diphosphate diffusion extracellular to periplasm (PPItex)
   Diphosphate [extracellular space] <-> Diphosphate [periplasm]

196. L-proline diffusion extracellular to periplasm (PRO_Ltex)
   L-proline [extracellular space] <-> L-proline [periplasm]

197. L-proline transport via ABC system, periplasmatic (PROabcpp)
   ATP [cytosol] + H2O [cytosol] + L-proline [periplasm] -> ADP [cytosol] + H+ [cytosol] + phosphate [cytosol] + L-proline [cytosol]

198. proline transporter, periplasmatic (PROt4rpp)
   Sodium [periplasm] + L-proline [periplasm] <-> Sodium [cytosol] + L-proline [cytosol]

199. Putrescine diffusion extracellular to periplasm (PTRCtex)
   Putrescine [extracellular space] <-> Putrescine [periplasm]

200. Putrescine-ABC transport, periplasmatic (PTRCabcpp), EC 3.6.3.31
   ATP [cytosol] + H2O [cytosol] + Putrescine [periplasm] -> ADP [cytosol] + H+ [cytosol] + phosphate [cytosol] + Putrescine [cytosol]

201. Ubiquinone-8 uptake via ABC transporter, periplasmatic (Q8abcpp)
   ATP [cytosol] + H2O [cytosol] + Ubiquinone-8 [periplasm] -> ADP [cytosol] + H+ [cytosol] + phosphate [cytosol] + Ubiquinone-8 [cytosol]

202. Ubiquinone-8 diffusion extracellular to periplasm (Q8tex)
   Ubiquinone-8 [extracellular space] <-> Ubiquinone-8 [periplasm]

203. Salicin diffusion extracellular to periplasm (SALCNtex)
   Salicin [extracellular space] <-> Salicin [periplasm]

204. salicin transport via PEP:Pyr PTS, periplasmatic (SALCptspp)
   Phosphoenolpyruvate [cytosol] + Salicin [periplasm] -> Pyruvate [cytosol] + Salicin 6-phosphate [cytosol]

205. D-glucitol diffusion extracellular to periplasm (SBT_Dtex)
   D-glucitol [extracellular space] <-> D-glucitol [periplasm]

206. D sorbitol transport via PEPPyr PTS, periplasmatic (SBTptspp)
   Phosphoenolpyruvate [cytosol] + D-glucitol [periplasm] -> Pyruvate [cytosol] + D-Sorbitol 6-phosphate [cytosol]

207. L-serine diffusion extracellular to periplasm (SER_Ltex)
   L-serine [extracellular space] <-> L-serine [periplasm]

208. L-serine reversible transport via proton symport, periplasmatic (SERt2rpp)
   H+ [periplasm] + L-serine [periplasm] <-> H+ [cytosol] + L-serine [cytosol]

209. Siroheme diffusion extracellular to periplasm (SHEMEtex)
   Siroheme [extracellular space] <-> Siroheme [periplasm]

210. Siroheme transport via ABC system, periplasmatic (SHEMEabcpp)
   ATP [cytosol] + H2O [cytosol] + Siroheme [periplasm] -> ADP [cytosol] + H+ [cytosol] + phosphate [cytosol] + Siroheme [cytosol]

211. sulfate diffusion extracellular to periplasm (SO4tex)
   sulfate [extracellular space] <-> sulfate [periplasm]

212. sulfate transport in via proton symport, periplasmatic (SO4t2pp)
   H+ [periplasm] + sulfate [periplasm] <-> H+ [cytosol] + sulfate [cytosol]

213. sulfate transport via ABC system, periplasmatic (SULabcpp), EC 3.6.3.25
   ATP [cytosol] + H2O [cytosol] + sulfate [periplasm] -> ADP [cytosol] + H+ [cytosol] + phosphate [cytosol] + sulfate [cytosol]

214. Spermidine diffusion extracellular to periplasm (SPMDtex)
   Spermidine [extracellular space] <-> Spermidine [periplasm]

215. spermidine transport via ABC system, periplasmatic (SPMDabcpp), EC 3.6.3.31
   ATP [cytosol] + H2O [cytosol] + Spermidine [periplasm] -> ADP [cytosol] + H+ [cytosol] + phosphate [cytosol] + Spermidine [cytosol]

216. Succinate diffusion extracellular to periplasm (SUCCtex)
   Succinate [extracellular space] <-> Succinate [periplasm]

217. succinate transport via proton symport, periplasmatic (SUCCt2rpp)
   H+ [periplasm] + Succinate [periplasm] <-> H+ [cytosol] + Succinate [cytosol]

218. Sucrose diffusion extracellular to periplasm (SUCRtex)
   Sucrose [extracellular space] <-> Sucrose [periplasm]

219. sucrose transport via PEP:Pyr PTS, periplasmatic (SUCptspp)
   Phosphoenolpyruvate [cytosol] + Sucrose [periplasm] -> Pyruvate [cytosol] + Sucrose 6-phosphate [cytosol]

220. Taurine diffusion extracellular to periplasm (TAURtex)
   Taurine [extracellular space] <-> Taurine [periplasm]

221. taurine transport via ABC system, periplasmatic (TAURabcpp), EC 3.6.3.36
   ATP [cytosol] + H2O [cytosol] + Taurine [periplasm] -> ADP [cytosol] + H+ [cytosol] + phosphate [cytosol] + Taurine [cytosol]

222. Thiamin diffusion extracellular to periplasm (THMtex)
   Thiamin [extracellular space] <-> Thiamin [periplasm]

223. thiamine transport via ABC system, periplasmatic (THMabcpp)
   ATP [cytosol] + H2O [cytosol] + Thiamin [periplasm] -> ADP [cytosol] + H+ [cytosol] + phosphate [cytosol] + Thiamin [cytosol]

224. Trehalose diffusion extracellular to periplasm (TREtex)
   Trehalose [extracellular space] <-> Trehalose [periplasm]

225. trehalose transport via PEP:Pyr PTS, periplasmatic (TREptspp), EC 2.7.1.69
   Phosphoenolpyruvate [cytosol] + Trehalose [periplasm] -> Pyruvate [cytosol] + alpha,alpha-Trehalose 6-phosphate [cytosol]

226. L-tryptophan diffusion extracellular to periplasm (TRP_Ltex)
   L-tryptophan [extracellular space] <-> L-tryptophan [periplasm]

227. L-tryptophan reversible transport via proton symport, periplasmatic (TRPt2rpp)
   H+ [periplasm] + L-tryptophan [periplasm] <-> H+ [cytosol] + L-tryptophan [cytosol]

228. tetradecanoate (n-C14:0) diffusion extracellular to periplasm (TTDCAtex)
   tetradecanoate (n-C14:0) [extracellular space] <-> tetradecanoate (n-C14:0) [periplasm]

229. Tetradecanoate transport via proton symport, periplasmatic (TTDCAt2pp)
   H+ [periplasm] + tetradecanoate (n-C14:0) [periplasm] -> H+ [cytosol] + tetradecanoate (n-C14:0) [cytosol]

230. L-tyrosine diffusion extracellular to periplasm (TYR_Ltex)
   L-tyrosine [extracellular space] <-> L-tyrosine [periplasm]

231. L-tyrosine reversible transport via proton symport, periplasmatic (TYRt2rpp)
   H+ [periplasm] + L-tyrosine [periplasm] <-> H+ [cytosol] + L-tyrosine [cytosol]

232. uracil diffusion extracellular to periplasm (URAtex)
   uracil [extracellular space] <-> uracil [periplasm]

233. uracil transport in via proton symport reversible, periplasmatic (URAt2rpp)
   H+ [periplasm] + uracil [periplasm] <-> H+ [cytosol] + uracil [cytosol]

234. L-valine diffusion extracellular to periplasm (VAL_Ltex)
   L-valine [extracellular space] <-> L-valine [periplasm]

235. L-valine reversible transport via proton symport, periplasmatic (VALt2rpp)
   H+ [periplasm] + L-valine [periplasm] <-> H+ [cytosol] + L-valine [cytosol]